Pentose and glucuronate interconversions - Haliaeetus albicilla (white-tailed eagle)
KEGG pathway hald00040
Organism: Haliaeetus albicilla (white-tailed eagle) (Eukaryotes > Animals > Birds > Accipitriformes)
Derived from the reference map by orthology, which does not show that the pathway is active here.
Class: Metabolism > Carbohydrate metabolism

[Glucuronate pathway (uronate pathway) (module M00014, complete in this genome)]
1. UDP-glucose <=> UDP-glucuronate. UDP-glucose + H2O + 2 NAD+ <=> UDP-glucuronate + 2 NADH + 2 H+ (R00286, EC 1.1.1.22). Catalysed by UDPglucose 6-dehydrogenase: UGDH (104323212).
2. UDP-glucuronate <=> beta-D-Glucuronoside. UDP-glucuronate + ROH <=> UDP + beta-D-Glucuronoside (R01383, EC 2.4.1.17). Catalysed by glucuronosyltransferase: UGT1A1 (104314572), 104325489, 104312938, 104317153, 104317156.
3. beta-D-Glucuronoside => D-Glucuronate. H2O + beta-D-Glucuronoside <=> D-Glucuronate + Alcohol (R01478, EC 3.2.1.31). Catalysed by klotho: KL (104321513).
4. D-Glucuronate <=> L-Gulonate. L-Gulonate + NADP+ <=> D-Glucuronate + NADPH + H+ (R01481, EC 1.1.1.2). Catalysed by alcohol dehydrogenase (NADP+): AKR1A1 (104326019).
5. L-Gulonate <=> 3-Dehydro-L-gulonate. L-Gulonate + NAD+ <=> 3-Dehydro-L-gulonate + NADH + H+ (R02640, EC 1.1.1.45). Catalysed by L-gulonate 3-dehydrogenase: CRYL1 (104319372).
6. 3-Dehydro-L-gulonate <=> L-Xylulose. Reaction R01905. No gene is listed for this step.
7. L-Xylulose <=> Xylitol. Xylitol + NADP+ <=> L-Xylulose + NADPH + H+ (R01904, EC 1.1.1.10). Catalysed by L-xylulose reductase: DCXR (104311402).
8. Xylitol <=> D-Xylulose. Xylitol + NAD+ <=> D-Xylulose + NADH + H+ (R01896, EC 1.1.1.14). Catalysed by L-iditol 2-dehydrogenase: SORD (104312479).
9. D-Xylulose <=> D-Xylulose 5-phosphate. ATP + D-Xylulose <=> ADP + D-Xylulose 5-phosphate (R01639, EC 2.7.1.17). Catalysed by xylulokinase: XYLB (104315837).

[Further reactions]
D-Glucose 1-phosphate => UDP-glucose. UTP + D-Glucose 1-phosphate <=> Diphosphate + UDP-glucose (R00289, EC 2.7.7.9). Catalysed by UTP--glucose-1-phosphate uridylyltransferase: UGP2 (104314526).
Xylitol <=> D-Xylose. Xylitol + NADP+ <=> D-Xylose + NADPH + H+ (R01431, EC 1.1.1.21). Catalysed by aldehyde reductase: 104310437, 104311523, 104325370, 104325371, 104310471.
D-Ribulose 5-phosphate <=> D-Xylulose 5-phosphate (R01529, EC 5.1.3.1). Catalysed by ribulose-phosphate 3-epimerase: RPE (104321819).
D-Ribulose <=> D-Ribulose 5-phosphate. ATP + D-Ribulose <=> ADP + D-Ribulose 5-phosphate (R01526, EC 2.7.1.47). Catalysed by D-ribulokinase: FGGY (104317157).
L-Arabitol <=> L-Arabinose. L-Arabitol + NAD+ <=> L-Arabinose + NADH + H+ (R01758, EC 1.1.1.21). Catalysed by aldehyde reductase: 104310437, 104311523, 104325370, 104325371, 104310471.
L-Arabitol <=> L-Arabinose. L-Arabitol + NADP+ <=> L-Arabinose + NADPH + H+ (R01759, EC 1.1.1.21). Catalysed by aldehyde reductase: 104310437, 104311523, 104325370, 104325371, 104310471.
D-Ribitol 5-phosphate <=> CDP-ribitol. CTP + D-Ribitol 5-phosphate <=> Diphosphate + CDP-ribitol (R02921, EC 2.7.7.40). Catalysed by D-ribitol-5-phosphate cytidylyltransferase: CRPPA (104321190).

[Modules complete in this genome]
Glucuronate pathway (uronate pathway) (M00014)
